Organism: Triticum aestivum
Source: MapMan bin assignment (PLAZA 5.0)

Genes assigned to this bin (5):
LOC123189423, LOC123053535, LOC123045660, LOC123144600, LOC123127515

MapMan bin: Chromatin organisation > histone chaperone activities > histone chaperone (NRP)
Identifier: 12.2.7
Parent bin: Chromatin organisation > histone chaperone activities
